# Lipid metabolism > sphingolipid biosynthesis > glycosylinositol phosphorylceramide (GIPC) biosynthesis > inositol phosphorylceramide glucuronosyltransferase (IPUT1)

Organism: Coffea canephora
Source: MapMan bin assignment (PLAZA 5.0)

Genes assigned to this bin (1):
- Cc02_g08970

Identifier: 5.4.14.2
Parent bin: Lipid metabolism > sphingolipid biosynthesis > glycosylinositol phosphorylceramide (GIPC) biosynthesis
